A KEGG organism pathway
Organism: Treponema vincentii (Prokaryotes > Bacteria > Spirochaetota > Treponema)
The steps and any description are KEGG's general ones. This genome's genes are matched to them by orthology.

Reactions
Adenylyl-[sulfur-carrier protein] => Thiocarboxy-[sulfur-carrier protein]. [Enzyme]-S-sulfanylcysteine + Adenylyl-[sulfur-carrier protein] + Reduced acceptor <=> AMP + Thiocarboxy-[sulfur-carrier protein] + [Enzyme]-cysteine + Acceptor (R07461, EC 2.8.1.4). Catalysed by tRNA uracil 4-sulfurtransferase: thiI (GWP43_10335).
Thiamin monophosphate => Thiamine. Thiamin monophosphate + H2O <=> Thiamine + Orthophosphate (R02135, EC 3.1.3.100). Catalysed by ribosome biogenesis GTPase / thiamine phosphate phosphatase: rsgA (GWP43_00100).
Thiamin diphosphate => Thiamin monophosphate. Thiamin diphosphate + H2O <=> Thiamin monophosphate + Orthophosphate (R00615, EC 3.6.1.-). Catalysed by ribosome biogenesis GTPase / thiamine phosphate phosphatase: rsgA.
Thiamin diphosphate => Thiamin triphosphate. Thiamin diphosphate + ADP <=> Thiamin triphosphate + AMP (R11319, EC 2.7.4.3). Catalysed by adenylate kinase: GWP43_09495.
D-Glyceraldehyde 3-phosphate + Pyruvate => 1-Deoxy-D-xylulose 5-phosphate. Pyruvate + D-Glyceraldehyde 3-phosphate <=> 1-Deoxy-D-xylulose 5-phosphate + CO2 (R05636, EC 2.2.1.7). Catalysed by 1-deoxy-D-xylulose-5-phosphate synthase: dxs (GWP43_11685).
[Enzyme]-cysteine + L-Cysteine => [Enzyme]-S-sulfanylcysteine. [Enzyme]-cysteine + L-Cysteine <=> [Enzyme]-S-sulfanylcysteine + L-Alanine (R07460, EC 2.8.1.7). Catalysed by cysteine desulfurase: GWP43_06980.

The pathway described above: Thiamine metabolism - Treponema vincentii
KEGG pathway trz00730
Class: Metabolism > Metabolism of cofactors and vitamins
